One subsystem of AGORA2 Collinsella stercoris DSM 13279, a genome-scale metabolic model of Collinsella stercoris DSM 13279, version 2.01: 13 reactions and 7 genes.

- Glyceraldehyde 3-phosphate + H+ + Pyruvate -> CO2 + 1-deoxy-D-xylulose 5-phosphate in the cytosol. 1-deoxy-D-xylulose 5-phosphate synthase (EC 4.1.3.37), encoded by 445975.6.107.peg.
- 1-deoxy-D-xylulose 5-phosphate + H+ + NADPH <-> 2-C-methyl-D-erythritol 4-phosphate + NADP+ in the cytosol. 1-deoxy-D-xylulose reductoisomerase, reversible (EC 1.1.1.267), encoded by 445975.6.peg.1061.
- 2-C-methyl-D-erythritol 4-phosphate + CTP + H+ -> 4-(cytidine 5-diphospho)-2-C-methyl-D-erythritol + Diphosphate in the cytosol. 2-C-methyl-D-erythritol 4-phosphate cytidylyltransferase (EC 2.7.7.60), no gene assigned.
- 4-(cytidine 5-diphospho)-2-C-methyl-D-erythritol + ATP -> 2-phospho-4-(cytidine 5-diphospho)-2-C-methyl-D-erythritol + ADP + H+ in the cytosol. 4-(cytidine 5-diphospho)-2-C-methyl-D-erythritol kinase (EC 2.7.1.148), encoded by 445975.6.peg.791.
- 2-phospho-4-(cytidine 5-diphospho)-2-C-methyl-D-erythritol -> 2-C-methyl-D-erythritol 2,4-cyclodiphosphate + CMP in the cytosol. 2-C-methyl-D-erythritol 2,4-cyclodiphosphate synthase (EC 4.6.1.12), encoded by 445975.6.peg.802.
- 2-C-methyl-D-erythritol 2,4-cyclodiphosphate + NADH -> 1-hydroxy-2-methyl-2-(E)-butenyl 4-diphosphate + H2O + NAD+ in the cytosol. 2C-methyl-D-erythritol 2,4 cyclodiphosphate dehydratase (EC 1.17.7.1), encoded by 445975.6.peg.1058.
- 1-hydroxy-2-methyl-2-(E)-butenyl 4-diphosphate + H+ + NADH -> Dimethylallyl diphosphate + H2O + NAD+ in the cytosol. 1-hydroxy-2-methyl-2-(E)-butenyl 4-diphosphate reductase (dmpp) (EC 1.17.1.2), encoded by 445975.6.peg.1048.
- 1-hydroxy-2-methyl-2-(E)-butenyl 4-diphosphate + H+ + NADPH <-> Dimethylallyl diphosphate + H2O + NADP+ in the cytosol. 4-hydroxy-3-methylbut-2-enyl diphosphate reductase (NADP), reversible (EC 1.17.1.2), encoded by 445975.6.peg.1048.
- 1-hydroxy-2-methyl-2-(E)-butenyl 4-diphosphate + H+ + NADH -> H2O + Isopentenyl diphosphate + NAD+ in the cytosol. 1-hydroxy-2-methyl-2-(E)-butenyl 4-diphosphate reductase (ipdp) (EC 1.17.1.2), encoded by 445975.6.peg.1048.
- 2-trans,6-trans,10-trans-geranylgeranyl diphosphate(3-) + Isopentenyl diphosphate -> all-trans-Pentaprenyl diphosphate + Diphosphate in the cytosol. geranylgeranyltranstransferase (EC 2.5.1.81), encoded by 445975.6.peg.633.
- Isopentenyl diphosphate + all-trans-Pentaprenyl diphosphate -> all-trans-Hexaprenyl diphosphate + Diphosphate in the cytosol. trans-pentaprenyltranstransferase (EC 2.5.1.90), encoded by 445975.6.peg.633.
- all-trans-Hexaprenyl diphosphate + Isopentenyl diphosphate -> all-trans-Heptaprenyl diphosphate + Diphosphate in the cytosol. trans-hexaprenyltranstransferase (EC 2.5.1.30), encoded by 445975.6.peg.633.
- 1-hydroxy-2-methyl-2-(E)-butenyl 4-diphosphate + H+ + NADPH -> H2O + Isopentenyl diphosphate + NADP+ in the cytosol. isopentenyl-diphosphateNAD(P)+ oxidoreductase (EC 1.17.1.2), encoded by 445975.6.peg.1048.

Subsystem: Terpenoid backbone biosynthesis